Pathway: Nucleotide excision repair - Hymenobacter psoromatis
KEGG pathway hyp03420
Organism: Hymenobacter psoromatis (Prokaryotes > Bacteria > Bacteroidota > Hymenobacter)
Genes are placed on KEGG's reference pathway by orthology. The organism may not use every step.
Class: Genetic Information Processing > Replication and repair

## Genes
A0257_12395: transcription-repair coupling factor [K03723; EC 5.6.2.4]
A0257_19160: excinuclease ABC subunit A [K03701]
A0257_03325: excinuclease ABC subunit A [K03701]
A0257_13580: ABC-ATPase UvrA [K03701]
A0257_15865: excinuclease ABC subunit B [K03702]
A0257_12015: excinuclease ABC subunit C [K03703]
A0257_04290: ATP-dependent DNA helicase [K03657; EC 5.6.2.4]
A0257_12920: DNA polymerase I [K02335; EC 2.7.7.7]
A0257_05015: DNA ligase (NAD(+)) LigA [K01972; EC 6.5.1.2]
